Organism: Phocaeicola vulgatus CL09T03C04. Proteins placed by automatic annotation (unreviewed entries).

Sub-pathway: CoA from (R)-pantothenate
Step 1 of 5: pantothenate kinase (EC 2.7.1.33). Genes: coaX (HMPREF1058_00507, I9A4E8)
  (R)-pantothenate + ATP = (R)-4'-phosphopantothenate + ADP + H(+) [RHEA:16373]
Step 3 of 5: phosphopantothenoylcysteine decarboxylase (EC 4.1.1.36); phosphopantothenate--cysteine ligase (CTP) (EC 6.3.2.5). Genes: coaBC (HMPREF1058_00225, I9ULP2)
  N-[(R)-4-phosphopantothenoyl]-L-cysteine + H(+) = (R)-4'-phosphopantetheine + CO2 [RHEA:16793]
  (R)-4'-phosphopantothenate + L-cysteine + CTP = N-[(R)-4-phosphopantothenoyl]-L-cysteine + CMP + diphosphate + H(+) [RHEA:19397]
Step 4 of 5: pantetheine-phosphate adenylyltransferase (EC 2.7.7.3). Genes: coaD (HMPREF1058_01606, I9UBV8)
  (R)-4'-phosphopantetheine + ATP + H(+) = 3'-dephospho-CoA + diphosphate [RHEA:19801]
Step 5 of 5: dephospho-CoA kinase (EC 2.7.1.24). Genes: coaE (HMPREF1058_03058, I9U1G9)
  3'-dephospho-CoA + ATP = ADP + CoA + H(+) [RHEA:18245]

Pathway: coenzyme A biosynthesis (cofactor biosynthesis) in Phocaeicola vulgatus CL09T03C04.
